MapMan bin: Protein modification > targeting peptide maturation > mitochondrion > targeting peptid degrading peptidase (PreP)
Species: Davidia involucrata
Database: MapMan bin assignment (PLAZA 5.0)
Identifier: 18.11.2.6
Parent bin: Protein modification > targeting peptide maturation > mitochondrion

Genes assigned to this bin (2):
- Dinv23608
- Dinv42141
